Organism: Piaya cayana. Proteins placed by automatic annotation (unreviewed entries).

Sub-pathway: D-glyceraldehyde 3-phosphate and glycerone phosphate from D-glucose
Step 1 of 4: hexokinase (EC 2.7.1.1); glucokinase (EC 2.7.1.2). Genes: Hk1_0 (PIACAY_R06039, A0A850WYA9)
  D-glucose + ATP = D-glucose 6-phosphate + ADP + H(+) [RHEA:17825]
  a D-hexose + ATP = a D-hexose 6-phosphate + ADP + H(+) [RHEA:22740]
Step 1 of 4: hexokinase (EC 2.7.1.1); glucokinase (EC 2.7.1.2). Genes: Hk1_1 (PIACAY_R00709, A0A850X9N2)
  D-glucose + ATP = D-glucose 6-phosphate + ADP + H(+) [RHEA:17825]
  a D-hexose + ATP = a D-hexose 6-phosphate + ADP + H(+) [RHEA:22740]
  D-fructose + ATP = D-fructose 6-phosphate + ADP + H(+) [RHEA:16125]
Step 1 of 4: hexokinase (EC 2.7.1.1); glucokinase (EC 2.7.1.2); mannokinase (EC 2.7.1.7). Genes: Hk3 (PIACAY_R00531, A0A850WLS8), Gck (PIACAY_R00416, A0A850XIR6)
  D-glucose + ATP = D-glucose 6-phosphate + ADP + H(+) [RHEA:17825]
  a D-hexose + ATP = a D-hexose 6-phosphate + ADP + H(+) [RHEA:22740]
  D-fructose + ATP = D-fructose 6-phosphate + ADP + H(+) [RHEA:16125]
  D-mannose + ATP = D-mannose 6-phosphate + ADP + H(+) [RHEA:11028]
Step 2 of 4: glucose-6-phosphate isomerase (EC 5.3.1.9). Genes: Gpi (PIACAY_R03388, A0A850WK18)
  alpha-D-glucose 6-phosphate = beta-D-fructose 6-phosphate [RHEA:11816]
Step 3 of 4: 6-phosphofructokinase (EC 2.7.1.11). Genes: Pfkp (PIACAY_R08941, A0A850WK38), Pfkl_1 (PIACAY_R13143, A0A850WS69), Pfkl_0 (PIACAY_R13142, A0A850X1D0), Pfkm_0 (PIACAY_R04640, A0A850XHA2), Pfkm_1 (PIACAY_R04641, A0A850XKS2)
  beta-D-fructose 6-phosphate + ATP = beta-D-fructose 1,6-bisphosphate + ADP + H(+) [RHEA:16109]
Step 4 of 4: fructose-bisphosphate aldolase (EC 4.1.2.13). Genes: Aldoc (PIACAY_R01961, A0A850WRZ2), Aldob_0 (PIACAY_R13019, A0A850X539)
  beta-D-fructose 1,6-bisphosphate = D-glyceraldehyde 3-phosphate + dihydroxyacetone phosphate [RHEA:14729]

Sub-pathway: D-glyceraldehyde 3-phosphate from glycerone phosphate
Step 1 of 1: triose-phosphate isomerase (EC 5.3.1.1); methylglyoxal synthase (EC 4.2.3.3). Genes: Tpi1 (PIACAY_R11398, A0A850XKR9)
  D-glyceraldehyde 3-phosphate = dihydroxyacetone phosphate [RHEA:18585]
  dihydroxyacetone phosphate = methylglyoxal + phosphate [RHEA:17937]

Sub-pathway: pyruvate from D-glyceraldehyde 3-phosphate
Step 1 of 5: glyceraldehyde-3-phosphate dehydrogenase (phosphorylating) (EC 1.2.1.12); glyceraldehyde-3-phosphate dehydrogenase (NAD(P)(+)) (phosphorylating) (EC 1.2.1.59). Genes: Gapdh (PIACAY_R00270, A0A850WUA1)
  D-glyceraldehyde 3-phosphate + phosphate + NAD(+) = (2R)-3-phospho-glyceroyl phosphate + NADH + H(+) [RHEA:10300]
  S-nitroso-L-cysteinyl-[GAPDH] + L-cysteinyl-[protein] = L-cysteinyl-[GAPDH] + S-nitroso-L-cysteinyl-[protein] [RHEA:66684]
Step 2 of 5: phosphoglycerate kinase (EC 2.7.2.3). Genes: Pgk (PIACAY_R02043, A0A850XIH8)
  (2R)-3-phosphoglycerate + ATP = (2R)-3-phospho-glyceroyl phosphate + ADP [RHEA:14801]
Step 5 of 5: pyruvate kinase (EC 2.7.1.40). Genes: Pkm (PIACAY_R04502, A0A850WPS5)
  pyruvate + ATP = phosphoenolpyruvate + ADP + H(+) [RHEA:18157]

Not placed at a step:
Other members. Genes: Eno4 (PIACAY_R11040, A0A850WK06), Aldob_1 (PIACAY_R15296, A0A850XLX1), Eno2 (PIACAY_R11399, A0A850XYF7)

Pathway: glycolysis (carbohydrate degradation) in Piaya cayana.
